Protein modification > targeting peptide maturation > endomembrane system > gamma secretase complex > component PEN2
Marchantia polymorpha, MapMan bin assignment (PLAZA 5.0)

Identifier: 18.11.1.5.3
Parent bin: Protein modification > targeting peptide maturation > endomembrane system > gamma secretase complex

Genes assigned to this bin (1):
- Mapoly0113s0017
